Glycine, serine and threonine metabolism in Streptomyces griseofuscus NRRL B 5429
Subsystem of EMBL GEMs Streptomyces griseofuscus NRRL B 5429, a genome-scale metabolic model of Streptomyces griseofuscus NRRL B 5429. It holds 3 reactions and 4 genes.
The model file names no subsystems; reactions are grouped by the subsystem or pathway that their identifiers have in BiGG, VMH, KEGG or MetaCyc, so a group may be only a fragment of its pathway.

1. Betaine-aldehyde dehydrogenase, EC 1.2.1.8
   Betaine aldehyde + H2O + NAD+ → Glycine betaine + 2 H+ + NADH  (cytosol)
   Genes: HEP81_RS15555 [WP_037655998_1] or HEP81_RS36850 [WP_037661274_1]

2. Glycine-cleavage complex, EC 1.4.4.2
   Glycine + H+ + Lipoylprotein → CO2 + S Aminomethyldihydrolipoylprotein  (cytosol)
   Genes: gcvP [WP_037658143_1]

3. SER AL, EC 4.3.1.19
   L-Serine → H+ + Pyruvate + Ammonia  (cytosol)
   Genes: HEP81_RS35035 [WP_037655876_1]

Genes: HEP81_RS15555, HEP81_RS36850, gcvP, HEP81_RS35035